MapMan bin: Nutrient uptake > nitrogen assimilation > ammonium assimilation > glutamate synthase activities
Species: Arabidopsis thaliana
Database: MapMan bin assignment (PLAZA 5.0)
Identifier: 25.1.4.2
Parent bin: Nutrient uptake > nitrogen assimilation > ammonium assimilation
Child terms with annotated genes: Nutrient uptake > nitrogen assimilation > ammonium assimilation > glutamate synthase activities > Fd-dependent glutamate synthase (Fd-GOGAT) (2); Nutrient uptake > nitrogen assimilation > ammonium assimilation > glutamate synthase activities > NADH-dependent glutamate synthase (NADH-GOGAT) (1)

Nutrient uptake > nitrogen assimilation > ammonium assimilation > glutamate synthase activities > Fd-dependent glutamate synthase (Fd-GOGAT) (2):
GLU1, GLU2

Nutrient uptake > nitrogen assimilation > ammonium assimilation > glutamate synthase activities > NADH-dependent glutamate synthase (NADH-GOGAT) (1):
GLT1
